Styrene degradation - Erythrobacter litoralis DSM 8509
KEGG pathway elq00643
Organism: Erythrobacter litoralis DSM 8509 (Prokaryotes > Bacteria > Alphaproteobacteria > Erythrobacter)
Projected from a reference pathway through KEGG orthologs, so not all of it need apply to this organism.
Class: Metabolism > Xenobiotics biodegradation and metabolism

Reactions
  4-Maleylacetoacetate <=> 4-Fumarylacetoacetate (R03181, EC 5.2.1.2). Catalysed by maleylacetoacetate isomerase: Ga0102493_111941.
  4-Fumarylacetoacetate => Fumarate + Acetoacetate. Acetoacetate + Fumarate <=> 4-Fumarylacetoacetate + H2O (R01364, EC 3.7.1.2). Catalysed by fumarylacetoacetate (FAA) hydrolase: Ga0102493_111940.
  Acrylamide => Acrylic acid. Acrylic acid + Ammonia <=> Acrylamide + H2O (R05551, EC 3.5.1.4). Catalysed by amidase: Ga0102493_112180, Ga0102493_11327.
  Phenylacetaldehyde => Phenylacetic acid. Phenylacetaldehyde + NAD+ + H2O <=> Phenylacetic acid + NADH + H+ (R02536, EC 1.2.1.39). Catalysed by phenylacetaldehyde dehydrogenase: Ga0102493_113006, Ga0102493_113027.
  2-Phenylacetamide => Phenylacetic acid. 2-Phenylacetamide + H2O <=> Phenylacetic acid + Ammonia (R02540, EC 3.5.1.4). Catalysed by amidase: Ga0102493_112180, Ga0102493_11327.
